Pathway: Valine, leucine and isoleucine degradation - Herbaspirillum huttiense
KEGG pathway hhf00280
Organism: Herbaspirillum huttiense (Prokaryotes > Bacteria > Betaproteobacteria > Herbaspirillum)
The steps and any description are KEGG's general ones. This genome's genes are matched to them by orthology.
Class: Metabolism > Amino acid metabolism

Leucine degradation, leucine => acetoacetate + acetyl-CoA (module M00036, partly present)
1) L-Leucine <=> 4-Methyl-2-oxopentanoate. L-Leucine + 2-Oxoglutarate <=> 4-Methyl-2-oxopentanoate + L-Glutamate (R01090, EC 2.6.1.42). Catalysed by branched-chain amino acid aminotransferase: E2K99_03675.
2) 4-Methyl-2-oxopentanoate + Enzyme N6-(lipoyl)lysine => [Dihydrolipoyllysine-residue (2-methylpropanoyl)transferase] S-(3-methylbutanoyl)dihydrolipoyllysine. Reaction R07601 then R07602. No gene is listed for this step.
3) [Dihydrolipoyllysine-residue (2-methylpropanoyl)transferase] S-(3-methylbutanoyl)dihydrolipoyllysine => 3-Methylbutanoyl-CoA + Enzyme N6-(dihydrolipoyl)lysine. Reaction R04097. No gene is listed for this step.
4) Enzyme N6-(dihydrolipoyl)lysine => Enzyme N6-(lipoyl)lysine. Enzyme N6-(dihydrolipoyl)lysine + NAD+ <=> Enzyme N6-(lipoyl)lysine + NADH + H+ (R07618, EC 1.8.1.4). Catalysed by dihydrolipoyl dehydrogenase: lpdA (E2K99_15260), lpdA (E2K99_07365).
5) From the product of step 3: 3-Methylbutanoyl-CoA => 3-Methylcrotonyl-CoA. 3-Methylbutanoyl-CoA + FAD <=> 3-Methylcrotonyl-CoA + FADH2 (R04095, EC 1.3.8.4, 1.3.8.7). Catalysed by acyl-CoA dehydrogenase: E2K99_14675; isovaleryl-CoA dehydrogenase: E2K99_24670.
6) 3-Methylcrotonyl-CoA => 3-Methylglutaconyl-CoA. ATP + 3-Methylcrotonyl-CoA + HCO3- <=> ADP + Orthophosphate + 3-Methylglutaconyl-CoA (R04138, EC 6.4.1.4). Catalysed by 3-methylcrotonyl-CoA carboxylase alpha subunit: E2K99_24690; 3-methylcrotonyl-CoA carboxylase beta subunit: E2K99_24685.
7) 3-Methylglutaconyl-CoA <=> (S)-3-Hydroxy-3-methylglutaryl-CoA. (S)-3-Hydroxy-3-methylglutaryl-CoA <=> 3-Methylglutaconyl-CoA + H2O (R02085, EC 4.2.1.18). Catalysed by methylglutaconyl-CoA hydratase: E2K99_15805.
8) (S)-3-Hydroxy-3-methylglutaryl-CoA => Acetoacetate. (S)-3-Hydroxy-3-methylglutaryl-CoA <=> Acetyl-CoA + Acetoacetate (R01360, EC 4.1.3.4). Catalysed by hydroxymethylglutaryl-CoA lyase: E2K99_24705.

Further reactions
  (S)-2-Methylbutanoyl-CoA => 2-Methylbut-2-enoyl-CoA. (S)-2-Methylbutanoyl-CoA + Acceptor <=> 2-Methylbut-2-enoyl-CoA + Reduced acceptor (R03172, EC 1.3.8.7). Catalysed by acyl-CoA dehydrogenase: E2K99_14675.
  2-Methylbut-2-enoyl-CoA => (2S,3S)-3-Hydroxy-2-methylbutanoyl-CoA. (2S,3S)-3-Hydroxy-2-methylbutanoyl-CoA <=> 2-Methylbut-2-enoyl-CoA + H2O (R04204, EC 4.2.1.17). Catalysed by enoyl-CoA hydratase: E2K99_19955.
  2-Methylacetoacetyl-CoA => Propanoyl-CoA + Acetyl-CoA. Propanoyl-CoA + Acetyl-CoA <=> CoA + 2-Methylacetoacetyl-CoA (R00927, EC 2.3.1.16). Catalysed by acetyl-CoA acyltransferase: E2K99_01350, E2K99_05520.
  Acetyl-CoA <=> Acetoacetyl-CoA. 2 Acetyl-CoA <=> CoA + Acetoacetyl-CoA (R00238, EC 2.3.1.16, 2.3.1.9). Catalysed by acetyl-CoA C-acetyltransferase: E2K99_20870, E2K99_23165, E2K99_19520, E2K99_01305, E2K99_05520; acetyl-CoA acyltransferase: E2K99_01350, E2K99_05520.
  2-Methylpropanoyl-CoA => 2-Methylprop-2-enoyl-CoA. 2-Methylpropanoyl-CoA + Acceptor <=> 2-Methylprop-2-enoyl-CoA + Reduced acceptor (R02661, EC 1.3.8.7). Catalysed by acyl-CoA dehydrogenase: E2K99_14675.
  2-Methylprop-2-enoyl-CoA => (S)-3-Hydroxyisobutyryl-CoA. 2-Methylprop-2-enoyl-CoA + H2O <=> (S)-3-Hydroxyisobutyryl-CoA (R04224, EC 4.2.1.17). Catalysed by enoyl-CoA hydratase: E2K99_19955.
  (S)-3-Hydroxyisobutyrate <=> (S)-Methylmalonate semialdehyde. (S)-3-Hydroxyisobutyrate + NAD+ <=> (S)-Methylmalonate semialdehyde + NADH + H+ (R05066, EC 1.1.1.31). Catalysed by 3-hydroxyisobutyrate dehydrogenase: mmsB (E2K99_15765).
  (S)-Methylmalonate semialdehyde => Methylmalonate. (S)-Methylmalonate semialdehyde + NAD+ + H2O <=> Methylmalonate + NADH + H+ (R03869, EC 1.2.1.3). Catalysed by aldehyde dehydrogenase (NAD+): E2K99_04750, E2K99_11820, E2K99_05460.
  3-Methylcrotonyl-CoA <=> 3-Hydroxyisovaleryl-CoA. 3-Hydroxyisovaleryl-CoA <=> 3-Methylcrotonyl-CoA + H2O (R04137, EC 4.2.1.17). Catalysed by enoyl-CoA hydratase: E2K99_19955.
  Acetoacetate <=> Acetoacetyl-CoA. Succinyl-CoA + Acetoacetate <=> Succinate + Acetoacetyl-CoA (R00410, EC 2.8.3.5). Catalysed by 3-oxoacid CoA-transferase subunit A: E2K99_24425; 3-oxoacid CoA-transferase subunit B: E2K99_24420.
  L-Valine <=> 3-Methyl-2-oxobutanoic acid. L-Valine + 2-Oxoglutarate <=> 3-Methyl-2-oxobutanoic acid + L-Glutamate (R01214, EC 2.6.1.42). Catalysed by branched-chain amino acid aminotransferase: E2K99_03675.
  2-Methyl-3-oxopropanoate => Propanoyl-CoA. 2-Methyl-3-oxopropanoate + CoA + NAD+ <=> Propanoyl-CoA + CO2 + NADH + H+ (R00922, EC 1.2.1.27). Catalysed by malonate-semialdehyde dehydrogenase (acetylating) / methylmalonate-semialdehyde dehydrogenase: E2K99_25340, E2K99_15770, E2K99_24495.
  L-Isoleucine <=> (S)-3-Methyl-2-oxopentanoic acid. L-Isoleucine + 2-Oxoglutarate <=> (S)-3-Methyl-2-oxopentanoic acid + L-Glutamate (R02199, EC 2.6.1.42). Catalysed by branched-chain amino acid aminotransferase: E2K99_03675.
  L-3-Aminoisobutanoate <=> (S)-Methylmalonate semialdehyde. L-Alanine + (S)-Methylmalonate semialdehyde <=> Pyruvate + L-3-Aminoisobutanoate (R04187, EC 2.6.1.18). Catalysed by beta-alanine--pyruvate transaminase: E2K99_24490.

Compounds on the reference map, across all species
Acetyl-CoA; Thiamin diphosphate; Succinyl-CoA; Propanoyl-CoA; L-Leucine; 3-Methyl-2-oxobutanoic acid; Acetoacetate; L-Valine; 4-Methyl-2-oxopentanoate; Acetoacetyl-CoA; 2-Methyl-3-oxopropanoate; (S)-3-Hydroxy-3-methylglutaryl-CoA; L-Isoleucine; 2-Methylpropanoyl-CoA; (S)-3-Methyl-2-oxopentanoic acid; (S)-Methylmalonyl-CoA; (R)-3-Amino-2-methylpropanoate; (R)-Methylmalonyl-CoA; Methylmalonate; 3-Methylbutanoyl-CoA; 3-Methylcrotonyl-CoA; 3-Methylglutaconyl-CoA; L-3-Aminoisobutanoate; 2-Methylacetoacetyl-CoA; 2-Methylbut-2-enoyl-CoA; 2-Methylprop-2-enoyl-CoA; (2S,3S)-3-Hydroxy-2-methylbutanoyl-CoA; Branched chain fatty acid; 3-Hydroxyisovaleryl-CoA; (S)-3-Hydroxyisobutyryl-CoA; (S)-3-Hydroxyisobutyrate; (S)-Methylmalonate semialdehyde; Enzyme N6-(lipoyl)lysine; Enzyme N6-(dihydrolipoyl)lysine; 3-Methyl-1-hydroxybutyl-ThPP; [Dihydrolipoyllysine-residue (2-methylpropanoyl)transferase] S-(3-methylbutanoyl)dihydrolipoyllysine; 2-Methyl-1-hydroxypropyl-ThPP; [Dihydrolipoyllysine-residue (2-methylpropanoyl)transferase] S-(2-methylpropanoyl)dihydrolipoyllysine; 2-Methyl-1-hydroxybutyl-ThPP; [Dihydrolipoyllysine-residue (2-methylpropanoyl)transferase] S-(2-methylbutanoyl)dihydrolipoyllysine; (S)-2-Methylbutanoyl-CoA; 3-Hydroxyisovalerate

Related pathways
  Citrate cycle (TCA cycle); Pyrimidine metabolism; Valine, leucine and isoleucine biosynthesis; Propanoate metabolism; Terpenoid backbone biosynthesis
